Vitamin B6 metabolism - Brucella ceti TE28753-12
KEGG pathway bcee00750
Organism: Brucella ceti TE28753-12 (Prokaryotes > Bacteria > Alphaproteobacteria > Brucella)
The steps and any description are KEGG's general ones. This genome's genes are matched to them by orthology.
Only part of this genome's gene assignments is listed here.
Class: Metabolism > Metabolism of cofactors and vitamins

Pyridoxal phosphate biosynthesis, erythrose-4P => pyridoxal-P (module M00124, partly present)
Step 1: D-Erythrose 4-phosphate <=> 4-Phospho-D-erythronate. Reaction R01825.
Step 2: 4-Phospho-D-erythronate <=> 2-Oxo-3-hydroxy-4-phosphobutanoate. Reaction R04210.
Step 3: 2-Oxo-3-hydroxy-4-phosphobutanoate <=> O-Phospho-4-hydroxy-L-threonine. O-Phospho-4-hydroxy-L-threonine + 2-Oxoglutarate <=> 2-Oxo-3-hydroxy-4-phosphobutanoate + L-Glutamate (R05085, EC 2.6.1.52). Catalysed by phosphoserine aminotransferase: V568_100375.
Step 4: O-Phospho-4-hydroxy-L-threonine => 2-Amino-3-oxo-4-phosphonooxybutyrate. O-Phospho-4-hydroxy-L-threonine + NAD+ <=> 2-Amino-3-oxo-4-phosphonooxybutyrate + NADH + H+ (R05681, EC 1.1.1.262). Catalysed by 4-hydroxythreonine-4-phosphate dehydrogenase: pdxA (V568_101445).
Step 5: 2-Amino-3-oxo-4-phosphonooxybutyrate => 3-Amino-2-oxopropyl phosphate. 2-Amino-3-oxo-4-phosphonooxybutyrate <=> 3-Amino-2-oxopropyl phosphate + CO2 (R07406, EC 1.1.1.262). Catalysed by 4-hydroxythreonine-4-phosphate dehydrogenase: pdxA.
Step 6: 3-Amino-2-oxopropyl phosphate => Pyridoxine phosphate. 3-Amino-2-oxopropyl phosphate + 1-Deoxy-D-xylulose 5-phosphate <=> Pyridoxine phosphate + Orthophosphate + 2 H2O (R05838, EC 2.6.99.2). Catalysed by pyridoxine 5-phosphate synthase: V568_100683.
Step 7: Pyridoxine phosphate => Pyridoxal phosphate. Pyridoxine phosphate + Oxygen <=> Hydrogen peroxide + Pyridoxal phosphate (R00278, EC 1.4.3.5). Catalysed by pyridoxamine 5'-phosphate oxidase: pdxH (V568_101727).

Further reactions
* Pyridoxine <=> Pyridoxal. Pyridoxine + Oxygen <=> Pyridoxal + Hydrogen peroxide (R01711, EC 1.4.3.5). Catalysed by pyridoxamine 5'-phosphate oxidase: pdxH.
* Pyridoxamine phosphate => Pyridoxal phosphate. Pyridoxamine phosphate + H2O + Oxygen <=> Pyridoxal phosphate + Ammonia + Hydrogen peroxide (R00277, EC 1.4.3.5). Catalysed by pyridoxamine 5'-phosphate oxidase: pdxH.
* Pyridoxamine <=> Pyridoxal. Pyridoxamine + H2O + Oxygen <=> Pyridoxal + Ammonia + Hydrogen peroxide (R01710, EC 1.4.3.5). Catalysed by pyridoxamine 5'-phosphate oxidase: pdxH.
